Oocyte meiosis - Leucoraja erinaceus (little skate)
KEGG pathway leri04114
Organism: Leucoraja erinaceus (little skate) (Eukaryotes > Animals > other Vertebrates > Cartilaginous fishes)
Genes are placed on KEGG's reference pathway by orthology. The organism may not use every step.
Class: Cellular Processes > Cell growth and death

During meiosis, a single round of DNA replication is followed by two rounds of chromosome segregation, called meiosis I and meiosis II. At meiosis I, homologous chromosomes recombine and then segregate to opposite poles, while the sister chromatids segregate from each other at meoisis II. In vertebrates, immature oocytes are arrested at the PI (prophase of meiosis I). The resumption of meiosis is stimulated by progesterone, which carries the oocyte through two consecutive M-phases (MI and MII) to a second arrest at MII. The key activity driving meiotic progression is the MPF (maturation-promoting factor), a heterodimer of CDC2 (cell division cycle 2 kinase) and cyclin B. In PI-arrested oocytes, MPF is initially inactive and is activated by the dual-specificity CDC25C phosphatase as the result of new synthesis of Mos induced by progesterone. MPF activation mediates the transition from the PI arrest to MI. The subsequent decrease in MPF levels, required to exit from MI into interkinesis, is induced by a negative feedback loop, where CDC2 brings about the activation of the APC (anaphase-promoting complex), which mediates destruction of cyclin B. Re-activation of MPF for MII requires re-accumulation of high levels of cyclin B as well as the inactivation of the APC by newly synthesized Emi2 and other components of the CSF (cytostatic factor), such as cyclin E or high levels of Mos. CSF antagonizes the ubiquitin ligase activity of the APC, preventing cyclin B destruction and meiotic exit until fertilization occurs. Fertilization triggers a transient increase in cytosolic free Ca2+, which leads to CSF inactivation and cyclin B destruction through the APC. Then eggs are released from MII into the first embryonic cell cycle.

Interactions and regulation (reference wiring, genes placed by orthology)
Key: -> activation, -| inhibition, => induced expression, =| repressed expression, --- binding, -+- dissociation, ..> indirect effect, -/- lost interaction, ... state change.
129705839 [INS] -> igf1ra
igf1/129708784 [IGF1] -> igf1ra
Progesterone is linked to 129698283 [PGR], 129702391 [AR] and 129707417 [AURKA] (relation type not given)
129707417 [AURKA] -> cpeb4b group (cpeb4b, cpeb1a, cpeb2, cpeb3, 129713298 [CPEB]) (phosphorylation)
129700701 [PKA]/129714364 [PKA] -| 129701462 [CDC25C] (phosphorylation)
129701462 [CDC25C] -> cdk1 (dephosphorylation)
plk1 -> cpeb4b group (phosphorylation)
mos -> map2k1 (phosphorylation)
map2k1 -> mapk1 (phosphorylation)
mapk1 -> rps6kal group (rps6kal, rps6ka1, rps6ka2, 129702861 [RPS6KA], 129693452 [RPS6KA]) (phosphorylation)
rps6kal group -> bub1 (phosphorylation)
bub1 -> mad2l1/mad1l1/mad2l2
mad2l1/mad1l1/mad2l2 -| anapc1 group (anapc1, anapc2, cdc27, anapc4, anapc5, cdc16, anapc7, cdc23, anapc10, anapc11, cdc26, anapc13, anapc15, anapc16) (phosphorylation)
the complex of spdya/129715394 [SPDY] + cdk1 -> 129701462 [CDC25C] (phosphorylation)
cdk2/129698561 [CDK2] -> 129701462 [CDC25C] (phosphorylation)
calm2b group (calm2b, calm1a, 129711692 [CALM], 129712743 [CALM]) -> 129713055 [PPP3C] group (129713055 [PPP3C], 129701716 [PPP3C], 129702339 [PPP3C], 129713358 [PPP3C], 129699240 [PPP3R]); camk2b2 group (camk2b2, camk2g2, 129701572 [CAMK2], 129700367 [CAMK2])
129713055 [PPP3C] group -> the complex of anapc1 group + cdc20/129696391 [CDC20] (dephosphorylation)
the complex of anapc1 group + cdc20/129696391 [CDC20] -| 129701646 [PTTG]; ccnb1/129695062 [CCNB1] (ubiquitination)
camk2b2 group -| 129696728 [FBXO43]; 129701462 [CDC25C] (phosphorylation)
129696728 [FBXO43] -| cdc20/129696391 [CDC20]
the complex of rbx1 group (rbx1, cul1b, skp1, 129701032 [SKP1]) + 129701415 [FBXW1_11]/129713346 [FBXW1_11] -| fbxo5
fbxo5 -| cdc20/129696391 [CDC20]
ywhae1 group (ywhae1, 129709781 [YWHAB_Q_Z], 129696722 [YWHAB_Q_Z], 129697078 [YWHAB_Q_Z], 129707355 [YWHAB_Q_Z], 129709530 [YWHAG_H], 129710696 [YWHAG_H]) -+- 129701462 [CDC25C]
mapk12a group (mapk12a, mapk11, zgc:171775, 129708685 [P38], 129708686 [P38]) -> 129701462 [CDC25C] (phosphorylation)
ppp1cc/129697622 [PPP1C]/129693451 [PPP1C] -> 129701462 [CDC25C] (dephosphorylation)
the complex of rbx1 group + 129701415 [FBXW1_11]/129713346 [FBXW1_11] -| 129696728 [FBXO43]
the complex of ccne2/ccne1 + cdk2/129698561 [CDK2] -| anapc1 group (phosphorylation)
ppp2r1ba group (ppp2r1ba, ppp2cb, 129716089 [PPP2R1], 129701798 [PPP2C]) -> 129696728 [FBXO43] (dephosphorylation)
plk1 -| 129696728 [FBXO43] (phosphorylation)
the complex of rbx1 group + 129701415 [FBXW1_11]/129713346 [FBXW1_11] -| 129696728 [FBXO43]
the complex of anapc1 group + cdc20/129696391 [CDC20] -| ccnb2 (ubiquitination)
the complex of cdk1 + ccnb2 -> slka; 129701462 [CDC25C]; cpeb4b group (phosphorylation)
slka -> plk1 (phosphorylation)
plk1 -> 129701462 [CDC25C] (phosphorylation)
the complex of anapc1 group + cdc20/129696391 [CDC20] -| ccnb2; 129701646 [PTTG] (ubiquitination)
the complex of ccnb1/129695062 [CCNB1] + cdk1 -| 129696728 [FBXO43] (phosphorylation)

Genes
129705839: insulin [K04526]
129708784: insulin-like growth factor 1 [K05459]
igf1 (129706324): insulin-like growth factor I [K05459]
igf1ra (129713499): insulin-like growth factor 1a receptor [K05087; EC 2.7.10.1]
129698283: progesterone receptor-like [K08556]
129702391: androgen receptor-like isoform X1 [K08557]
129710284: adenylate cyclase type 1-like [K08041; EC 4.6.1.1]
129711549: LOW QUALITY PROTEIN: adenylate cyclase type 2-like [K08042; EC 4.6.1.1]
129699833: LOW QUALITY PROTEIN: adenylate cyclase type 3-like [K08043; EC 4.6.1.1]
adcy5 (129699122): adenylate cyclase type 5 isoform X1 [K08045; EC 4.6.1.1]
adcy7 (129705029): adenylate cyclase type 7 isoform X1 [K08042, K08047; EC 4.6.1.1, 4.6.1.1]
adcy8 (129696342): adenylate cyclase type 8 isoform X1 [K08048; EC 4.6.1.1]
129699829: adenylate cyclase type 8-like [K08048; EC 4.6.1.1]
adcy9a (129706900): adenylate cyclase type 9 [K08049; EC 4.6.1.1]
129700701: LOW QUALITY PROTEIN: cAMP-dependent protein kinase catalytic subunit beta-like [K04345; EC 2.7.11.11]
129714364: LOW QUALITY PROTEIN: cAMP-dependent protein kinase catalytic subunit alpha-like [K04345; EC 2.7.11.11]
129707417: aurora kinase C-like isoform X1 [K11481; EC 2.7.11.1]
129713298: cytoplasmic polyadenylation element-binding protein 2-like isoform X1 [K02602]
cpeb4b (129701635): cytoplasmic polyadenylation element-binding protein 4b isoform X1 [K02602]
cpeb1a (129713534): cytoplasmic polyadenylation element-binding protein 1a isoform X1 [K02602]
cpeb2 (129699167): cytoplasmic polyadenylation element-binding protein 2 isoform X1 [K02602]
cpeb3 (129703915): cytoplasmic polyadenylation element-binding protein 3 [K02602]
mos (129696282): proto-oncogene serine/threonine-protein kinase mos [K04367; EC 2.7.11.1]
map2k1 (129712705): dual specificity mitogen-activated protein kinase kinase 1 [K04368; EC 2.7.12.2]
mapk1 (129709053): mitogen-activated protein kinase 1 [K04371; EC 2.7.11.24]
rps6kal (129702007): ribosomal protein S6 kinase alpha-6 isoform X1 [K04373; EC 2.7.11.1]
rps6ka1 (129709814): ribosomal protein S6 kinase alpha-1 isoform X1 [K04373; EC 2.7.11.1]
129702861: ribosomal protein S6 kinase alpha-3 isoform X1 [K04373; EC 2.7.11.1]
rps6ka2 (129699863): ribosomal protein S6 kinase alpha-2 isoform X1 [K04373; EC 2.7.11.1]
129693452: ribosomal protein S6 kinase alpha-2-like [K04373; EC 2.7.11.1]
129709781: 14-3-3 protein beta/alpha-A-like [K16197]
129696722: 14-3-3 protein beta/alpha-A [K16197]
129697078: 14-3-3 protein theta-like [K16197]
129707355: 14-3-3 protein beta/alpha-like isoform X1 [K16197]
ywhae1 (129710623): tyrosine 3-monooxygenase/tryptophan 5-monooxygenase activation protein, epsilon polypeptide 1 [K06630]
129709530: 14-3-3 protein eta [K16198]
129710696: 14-3-3 protein gamma-B [K16198]
spdya (129697618): speedy protein A isoform X1 [K08694]
129715394: speedy protein 1-A-like [K08694]
cdk1 (129704234): cyclin-dependent kinase 1 [K02087; EC 2.7.11.22, 2.7.11.23]
129698561: cyclin-dependent kinase 2-like isoform X1 [K02206; EC 2.7.11.22]
cdk2 (129714694): cyclin-dependent kinase 2 isoform X1 [K02206; EC 2.7.11.22]
mapk12a (129707782): mitogen-activated protein kinase 12 [K04441; EC 2.7.11.24]
mapk11 (129707783): mitogen-activated protein kinase 11 isoform X1 [K04441; EC 2.7.11.24]
zgc:171775 (129704781): STKc_p38 domain-containing protein [K04441; EC 2.7.11.24]
129708685: mitogen-activated protein kinase 14 isoform X1 [K04441; EC 2.7.11.24]
129708686: mitogen-activated protein kinase 13-like [K04441; EC 2.7.11.24]
ppp1cc (129709421): serine/threonine-protein phosphatase PP1-gamma catalytic subunit A [K06269; EC 3.1.3.16]
129697622: serine\/threonine-protein phosphatase PP1-beta catalytic subunit [K06269; EC 3.1.3.16]
129693451: serine\/threonine-protein phosphatase PP1-beta catalytic subunit-like [K06269; EC 3.1.3.16]
slka (129704198): LOW QUALITY PROTEIN: STE20-like serine/threonine-protein kinase [K08836; EC 2.7.11.1]
plk1 (129706803): serine/threonine-protein kinase PLK1 [K06631; EC 2.7.11.21]
129701462: M-phase inducer phosphatase 1-B-like isoform X1 [K05867; EC 3.1.3.48]
ccnb2 (129712632): G2/mitotic-specific cyclin-B2 isoform X1 [K21770]
rbx1 (129713871): E3 ubiquitin-protein ligase RBX1 [K03868; EC 2.3.2.32]
cul1b (129710213): cullin-1b isoform X1 [K03347]
skp1 (129701801): S-phase kinase-associated protein 1 [K03094]
129701032: S-phase kinase-associated protein 1-like [K03094]
129701415: F-box/WD repeat-containing protein 11 isoform X1 [K03362]
129713346: beta-TrCP isoform X1 [K03362]
fbxo5 (129699397): F-box only protein 5 [K10292]
anapc1 (129697538): LOW QUALITY PROTEIN: anaphase-promoting complex subunit 1 [K03348]
anapc2 (129712174): anaphase-promoting complex subunit 2 [K03349]
cdc27 (129710250): cell division cycle protein 27 homolog isoform X1 [K03350]
anapc4 (129698771): anaphase-promoting complex subunit 4 isoform X1 [K03351]
anapc5 (129709403): anaphase-promoting complex subunit 5 [K03352]
cdc16 (129697905): cell division cycle protein 16 homolog isoform X1 [K03353]
anapc7 (129709410): anaphase-promoting complex subunit 7 isoform X1 [K03354]
cdc23 (129701390): cell division cycle protein 23 homolog [K03355]
anapc10 (129703596): anaphase-promoting complex subunit 10 [K03357]
anapc11 (129708285): anaphase-promoting complex subunit 11 [K03358]
cdc26 (129712152): anaphase-promoting complex subunit CDC26 isoform X1 [K03359]
anapc13 (129712312): anaphase-promoting complex subunit 13 [K12456]
anapc15 (129694774): anaphase-promoting complex subunit 15 isoform X1 [K25228]
anapc16 (129712949): anaphase-promoting complex subunit 16 [K25229]
129696391: cell division cycle protein 20 homolog [K03363]
cdc20 (129700802): cell division cycle protein 20 homolog [K03363]
129696728: F-box only protein 43-like [K10318]
129701646: securin-like [K06635]
129706142: structural maintenance of chromosomes protein 1B-like isoform X1 [K06636]
smc3 (129704082): structural maintenance of chromosomes protein 3 [K06669]
129695062: G2/mitotic-specific cyclin-B1 [K05868]
ccnb1 (129695077): G2/mitotic-specific cyclin-B1 isoform X1 [K05868]
bub1 (129693871): mitotic checkpoint serine/threonine-protein kinase BUB1 [K02178; EC 2.7.11.1]
mad2l1 (129700213): mitotic spindle assembly checkpoint protein MAD2A [K02537]
mad2l2 (129711551): mitotic spindle assembly checkpoint protein MAD2B isoform X1 [K13728]
mad1l1 (129706834): mitotic spindle assembly checkpoint protein MAD1 isoform X1 [K06679]
ccne2 (129696159): G1/S-specific cyclin-E2 isoform X1 [K06626]
ccne1 (129704975): G1/S-specific cyclin-E1 [K06626]
ppp2r5d (129697575): serine/threonine-protein phosphatase 2A 56 kDa regulatory subunit delta isoform [K11584]
ppp2r5a (129699740): serine/threonine-protein phosphatase 2A 56 kDa regulatory subunit alpha isoform isoform X1 [K11584]
ppp2r5eb (129699953): protein phosphatase 2, regulatory subunit B', epsilon isoform X1 [K11584]
ppp2r5ca (129700546): serine/threonine-protein phosphatase 2A 56 kDa regulatory subunit gamma isoform isoform X1 [K11584]
ppp2r1ba (129712339): protein phosphatase 2, regulatory subunit A, beta a [K03456]
129716089: serine/threonine-protein phosphatase 2A regulatory subunit A [K03456]
129701798: serine\/threonine-protein phosphatase 2A catalytic subunit alpha isoform [K04382; EC 3.1.3.16]
ppp2cb (129701049): serine/threonine-protein phosphatase 2A catalytic subunit beta isoform [K04382; EC 3.1.3.16]
129707688: 1-phosphatidylinositol 4,5-bisphosphate phosphodiesterase zeta-1-like [K05861; EC 3.1.4.11]
itpr1b (129704553): inositol 1,4,5-trisphosphate receptor type 1 isoform X1 [K04958]
itpr2 (129707658): inositol 1,4,5-trisphosphate receptor type 2 [K04959]
itpr3 (129708665): inositol 1,4,5-trisphosphate receptor type 3 [K04960]
calm2b (129699639): calmodulin 2b, (phosphorylase kinase, delta) [K02183]
calm1a (129700047): calmodulin-1a [K02183]
129711692: calmodulin [K02183]
129712743: calmodulin [K02183]
129713055: serine\/threonine-protein phosphatase 2B catalytic subunit beta isoform isoform X1 [K04348; EC 3.1.3.16]
129701716: protein phosphatase 3 catalytic subunit alpha-like isoform X1 [K04348; EC 3.1.3.16]
129702339: protein phosphatase 3 catalytic subunit alpha [K04348; EC 3.1.3.16]
129713358: serine\/threonine-protein phosphatase 2B catalytic subunit gamma isoform-like isoform X1 [K04348; EC 3.1.3.16]
129699240: serine/threonine-protein phosphatase 2B regulatory subunit [K06268]
129701572: calcium/calmodulin-dependent protein kinase type II subunit alpha isoform X1 [K04515; EC 2.7.11.17]
camk2b2 (129713199): calcium/calmodulin-dependent protein kinase type II subunit beta isoform X1 [K04515; EC 2.7.11.17]
129700367: calcium/calmodulin-dependent protein kinase type II subunit delta isoform X1 [K04515; EC 2.7.11.17]
camk2g2 (129712893): calcium/calmodulin-dependent protein kinase type II subunit gamma isoform X1 [K04515; EC 2.7.11.17]

Compounds on the reference map, across all species
Calcium cation; Progesterone; 3',5'-Cyclic AMP; D-myo-Inositol 1,4,5-trisphosphate

Related pathways
MAPK signaling pathway; Ubiquitin mediated proteolysis; Progesterone-mediated oocyte maturation
